L-alanine biosynthesis III

Organism: Ruegeria pomeroyi DSS-3
Source: RPOM246200Cyc 24.0 (computationally predicted pathway/genome database)

Identifier: PWY0-1021
Pathway class: L-alanine Biosynthesis
Evidence: computational

Steps:
1. an [L-cysteine desulfurase]-L-cysteine + L-cysteine => an [L-cysteine desulfurase]-S-sulfanyl-L-cysteine + L-alanine (EC 2.8.1.7; RXN0-308)
   enzyme: cysteine desulfurase, encoded by SPO_RS04380, SPO_RS09725, SPO_RS10220

Genes (3): SPO_RS04380, SPO_RS09725, SPO_RS10220
